Chorismate biosynthesis in Aliidiomarina minuta

Class: Metabolic intermediate biosynthesis. Proteins placed by automatic annotation (unreviewed entries).

Sub-pathway: chorismate from D-erythrose 4-phosphate and phosphoenolpyruvate
Step 2 of 7: 3-dehydroquinate synthase (EC 4.2.3.4). Genes: aroB (CWE09_11995, A0A432W3F3)
  7-phospho-2-dehydro-3-deoxy-D-arabino-heptonate = 3-dehydroquinate + phosphate [RHEA:21968]
Step 3 of 7: 3-dehydroquinate dehydratase (EC 4.2.1.10). Genes: aroQ (CWE09_13225, A0A432W4A7)
  3-dehydroquinate = 3-dehydroshikimate + H2O [RHEA:21096]
Step 4 of 7: shikimate dehydrogenase (NADP(+)) (EC 1.1.1.25). Genes: aroE (CWE09_09750, A0A432WA15)
  shikimate + NADP(+) = 3-dehydroshikimate + NADPH + H(+) [RHEA:17737]
Step 5 of 7: shikimate kinase (EC 2.7.1.71). Genes: aroK (CWE09_12000, A0A432W3M6)
  shikimate + ATP = 3-phosphoshikimate + ADP + H(+) [RHEA:13121]
Step 6 of 7: 3-phosphoshikimate 1-carboxyvinyltransferase (EC 2.5.1.19). Genes: aroA (CWE09_02535, A0A432WAS7)
  3-phosphoshikimate + phosphoenolpyruvate = 5-O-(1-carboxyvinyl)-3-phosphoshikimate + phosphate [RHEA:21256]
Step 7 of 7: chorismate synthase (EC 4.2.3.5). Genes: aroC (CWE09_01070, A0A432W5M0)
  5-O-(1-carboxyvinyl)-3-phosphoshikimate = chorismate + phosphate [RHEA:21020]
